queuosine biosynthesis II (queuine salvage)

Organism: Micromonas pusilla CCMP1545
Source: MpusillaCyc enzyme list, placed on PMN pathways by enzyme name (computationally predicted pathway/genome database)

Steps:
1. queuine + a guanine34 in tRNA => a queuosine34 in tRNA + guanine (EC 2.4.2.64; QUEUOSINE-TRNA-RIBOSYLTRANSFERASE-RXN)
   enzyme: tRNA-guanine(34) transglycosylase, encoded by E_GW1.5.1133.1, E_GW1.5.643.1, MICPUC2.EUGENE.0000070530

Genes (3): E_GW1.5.1133.1, E_GW1.5.643.1, MICPUC2.EUGENE.0000070530

Identifier: PWY-8105
Pathway class: Queuosine Biosynthesis and Salvage
Evidence in the reference record: computational
